A KEGG organism pathway
Organism: Bdellovibrio reynosensis (Prokaryotes > Bacteria > Bdellovibrionota > Bdellovibrio)
Genes are placed on KEGG's reference pathway by orthology. The organism may not use every step.
Only part of this genome's gene assignments is listed here.

Reaction sequence 1
1. L-Aspartate => Iminoaspartate. L-Aspartate + Oxygen <=> Iminoaspartate + Hydrogen peroxide (R00481, EC 1.4.3.16). Catalysed by L-aspartate oxidase: nadB (MNR06_15480).
2. Iminoaspartate => Quinolinate. Quinolinate + 2 H2O + Orthophosphate <=> Iminoaspartate + Glycerone phosphate (R04292, EC 2.5.1.72). Catalysed by quinolinate synthase: nadA (MNR06_12860).
3. Quinolinate => Nicotinate D-ribonucleotide. Nicotinate D-ribonucleotide + Diphosphate + CO2 <=> Quinolinate + 5-Phospho-alpha-D-ribose 1-diphosphate (R03348, EC 2.4.2.19). Catalysed by nicotinate-nucleotide pyrophosphorylase (carboxylating): nadC (MNR06_00425).
4. Nicotinate D-ribonucleotide <=> Deamino-NAD+. ATP + Nicotinate D-ribonucleotide <=> Diphosphate + Deamino-NAD+ (R03005, EC 2.7.7.18). Catalysed by nicotinate-nucleotide adenylyltransferase: nadD (MNR06_12220).
5. Deamino-NAD+ => NAD+. ATP + Deamino-NAD+ + L-Glutamine + H2O <=> AMP + Diphosphate + NAD+ + L-Glutamate (R00257, EC 6.3.5.1). Catalysed by NAD+ synthase (glutamine-hydrolysing): MNR06_12260.

Further reactions
Succinate semialdehyde => Succinate. Succinate semialdehyde + NAD+ + H2O <=> Succinate + NADH + H+ (R00713, EC 1.2.1.16). Catalysed by succinate-semialdehyde dehydrogenase / glutarate-semialdehyde dehydrogenase: MNR06_03840.
Succinate semialdehyde => Succinate. Succinate semialdehyde + NADP+ + H2O <=> Succinate + NADPH + H+ (R00714, EC 1.2.1.16, 1.2.1.79). Catalysed by succinate-semialdehyde dehydrogenase / glutarate-semialdehyde dehydrogenase: MNR06_03840.
Nicotinate D-ribonucleoside <=> Nicotinate. Nicotinate D-ribonucleoside + Orthophosphate <=> Nicotinate + alpha-D-Ribose 1-phosphate + H+ (R02295, EC 2.4.2.1). Catalysed by purine-nucleoside phosphorylase: MNR06_12165.
Deamino-NAD+ => Nicotinate D-ribonucleotide. Deamino-NAD+ + H2O <=> AMP + Nicotinate D-ribonucleotide (R03004, EC 3.6.1.9). Catalysed by nucleoside triphosphate diphosphatase: mazG (MNR06_05585).
NAD+ => Nicotinamide D-ribonucleotide. NAD+ + H2O <=> AMP + Nicotinamide D-ribonucleotide (R00103, EC 3.6.1.9). Catalysed by nucleoside triphosphate diphosphatase: mazG.
Nicotinamide D-ribonucleotide <=> NAD+. ATP + Nicotinamide D-ribonucleotide <=> Diphosphate + NAD+ (R00137, EC 2.7.7.18). Catalysed by nicotinate-nucleotide adenylyltransferase: nadD.
NAD+ => NADP+. ATP + NAD+ <=> ADP + NADP+ (R00104, EC 2.7.1.23). Catalysed by NAD+ kinase: MNR06_15270.
NAD+ => Nicotinamide. NAD+ + Histone N6-acetyl-L-lysine + H2O <=> Nicotinamide + Histone-L-lysine + O-Acetyl-ADP-ribose + H+ (R10633, EC 2.3.1.286). Catalysed by NAD-dependent protein deacetylase/lipoamidase: cobB (MNR06_00330).
NAD+ => Nicotinamide. NAD+ + Protein N6-acetyl-L-lysine + H2O <=> Nicotinamide + Protein lysine + O-Acetyl-ADP-ribose + H+ (R10634, EC 2.3.1.286). Catalysed by NAD-dependent protein deacetylase/lipoamidase: cobB.
Nicotinamide D-ribonucleotide => Nicotinate D-ribonucleotide. Nicotinamide D-ribonucleotide + H2O <=> Nicotinate D-ribonucleotide + Ammonia (R02322, EC 3.5.1.42). Catalysed by nicotinamide-nucleotide amidase: MNR06_09600.
Nicotinamide-beta-riboside <=> Nicotinamide. Nicotinamide-beta-riboside + Orthophosphate <=> Nicotinamide + alpha-D-Ribose 1-phosphate (R02294, EC 2.4.2.1). Catalysed by purine-nucleoside phosphorylase: MNR06_12165.

The pathway described above: Nicotinate and nicotinamide metabolism - Bdellovibrio reynosensis
KEGG pathway brey00760
Class: Metabolism > Metabolism of cofactors and vitamins

Modules complete in this genome
NAD biosynthesis, aspartate => quinolinate => NAD (M00115)
